Cell division > DNA replication > initiation
Spirodela polyrhiza, MapMan bin assignment (MapMan store resource 545)

Identifier: 13.1.2
Parent bin: Cell division > DNA replication
Child terms with annotated genes: Cell division > DNA replication > initiation > auxiliary factor (CDC45) (1); Cell division > DNA replication > initiation > MCM8-9 auxiliary complex (2); Cell division > DNA replication > initiation > CDC45-recruitment factor (MCM10) (1); Cell division > DNA replication > initiation > replicated DNA checkpoint protein (TopBP1) (1); Cell division > DNA replication > initiation > GINS DNA replication fork maintenance complex (3)

Cell division > DNA replication > initiation > auxiliary factor (CDC45) (1):
spipo3g0015600

Cell division > DNA replication > initiation > MCM8-9 auxiliary complex (2):
spipo20g0022500 spipo6g0067200

Cell division > DNA replication > initiation > CDC45-recruitment factor (MCM10) (1):
spipo11g0040900

Cell division > DNA replication > initiation > replicated DNA checkpoint protein (TopBP1) (1):
- spipo3g0026300

Cell division > DNA replication > initiation > GINS DNA replication fork maintenance complex (3):
- spipo23g0017000
- spipo0g0073000
- spipo27g0009400
